One carbon pool by folate in Blautia hominis
Subsystem of 2025493.29 (emmamglass/ProbioticsAndWomensHealth), a genome-scale metabolic model of Blautia hominis. It holds 17 reactions and 17 genes.
The model file names no subsystems; reactions are grouped by the subsystem or pathway that their identifiers have in BiGG, VMH, KEGG or MetaCyc, so a group may be only a fragment of its pathway.
The model names genes by KEGG entries, such as ttr:Tter_0694. These are probably homologs, not this organism's own genes.

reaction | equation | compartment | EC | gene rule | PMID
5-Formyltetrahydrofolate:L-glutamate N-formiminotransferase | 5-Formyltetrahydrofolate + L-Glutamate => N-Formyl-L-glutamate + H+ + Tetrahydrofolate | cytosol | 2.1.2.5 | ttr:Tter_0694 or byl:A4V09_10310 | -
Formate--Tetrahydrofolate Ligase | ATP + Formate + Tetrahydrofolate <=> 10-Formyltetrahydrofolate + ADP + Phosphate | cytosol | 6.3.4.3 | bpro:PMF13cell1_00811 or asac:ATHSA_0965 | -
10-Formyltetrahydrofolate:L-methionyl-tRNA N-formyltransferase | L-Methionyl-tRNA + 10-Formyltetrahydrofolate <=> N-Formylmethionyl-tRNA + H+ + Tetrahydrofolate | cytosol | 2.1.2.9 | bpro:PMF13cell1_04940 or srb:P148_SR1C001G0826 or esi:Exig_1926 or tmr:Tmar_0918 | -
5,6,7,8-Tetrahydrofolate:Nadp+ Oxidoreductase | Folate + 2 NADPH + 2 H+ <=> 2 NADP + Tetrahydrofolate | cytosol | 1.5.1.3 | trq:TRQ2_1305 or aarg:Aargi30884_28250 or bpro:PMF13cell1_02136 | -
5,6,7,8-tetrahydrofolate:NADP+ oxidoreductase | NADP + Tetrahydrofolate <=> NADPH + H+ + Dihydrofolate | cytosol | 1.5.1.3 | trq:TRQ2_1305 or aarg:Aargi30884_28250 or bpro:PMF13cell1_02136 | -
Dihydrofolate:NAD+ oxidoreductase | NAD + Dihydrofolate <=> NADH + H+ + Folate | cytosol | 1.5.1.3 | trq:TRQ2_1305 or aarg:Aargi30884_28250 or bpro:PMF13cell1_02136 | -
5,6,7,8-Tetrahydrofolate:NAD+ oxidoreductase | 2 NAD + Tetrahydrofolate <=> 2 NADH + 2 H+ + Folate | cytosol | 1.5.1.3 | trq:TRQ2_1305 or aarg:Aargi30884_28250 or bpro:PMF13cell1_02136 | -
Dihydrofolate:NADP+ oxidoreductase | NADP + Dihydrofolate <=> NADPH + H+ + Folate | cytosol | 1.5.1.3 | trq:TRQ2_1305 or aarg:Aargi30884_28250 or bpro:PMF13cell1_02136 | -
5,6,7,8-Tetrahydrofolate:NAD+ oxidoreductase | NADH + H+ + Dihydrofolate <=> NAD + Tetrahydrofolate | cytosol | 1.5.1.3 | trq:TRQ2_1305 or aarg:Aargi30884_28250 or bpro:PMF13cell1_02136 | -
N2-Formyl-N1-(5-phospho-D-ribosyl)glycinamide formyltransferase | 2 H+ + Tetrahydrofolate + N-Formyl-GAR <=> H2O + 5-10-Methenyltetrahydrofolate + GAR | cytosol | 2.1.2.2 | byl:A4V09_10955 | -
5-Formiminotetrahydrofolate ammonia-lyase (cyclizing) | 5-Formiminotetrahydrofolate + 2 H+ <=> 5-10-Methenyltetrahydrofolate + NH3 | cytosol | 4.3.1.4 | ttr:Tter_0694 | -
Methenyltetrahydrofolate Cyclohydrolase | H+ + 10-Formyltetrahydrofolate <=> H2O + 5-10-Methenyltetrahydrofolate | cytosol | 3.5.4.9 | bpro:PMF13cell1_04275 | -
Methylenetetrahydrofolate Dehydrogenase (Nadp+) | NADPH + 5-10-Methenyltetrahydrofolate <=> NADP + 5-10-Methylenetetrahydrofolate | cytosol | 1.5.1.5 | bpro:PMF13cell1_04275 | -
5-Methyltetrahydrofolate:Nad+ Oxidoreductase | 5-10-Methylenetetrahydrofolate + NADH + H+ <=> 5-Methyltetrahydrofolate + NAD | cytosol | 1.5.1.20 | bpro:PMF13cell1_04287 or bbar:RHAL1_02630 | -
5,10-methylenetetrahydrofolate reductase (FADH)-(NADP) | NADPH + H+ + 5-10-Methylenetetrahydrofolate <=> NADP + 5-Methyltetrahydrofolate | cytosol | 1.5.1.20 | bpro:PMF13cell1_04287 or bbar:RHAL1_02630 | -
RXN-6321 | H+ + 5-Formyltetrahydrofolate => H2O + 5-10-Methenyltetrahydrofolate | cytosol | 2.1.2.10 | ped:ING2D1G_0646 | -
5-Formyltetrahydrofolate Cyclo-Ligase | ATP + 5-Formyltetrahydrofolate => ADP + Phosphate + 5-10-Methenyltetrahydrofolate | cytosol | 6.3.3.2 | rum:CK1_06990 | -